Organism: Homo sapiens
Category: Metabolite Pathway / Metabolic

Description
7-(5-heptylfuran-2-yl)heptanoylcarnitine is an acylcarnitine. The general role of acylcarnitines is to transport acyl-groups, organic acids and fatty acids, from the cytoplasm into the mitochondria so that they can be broken down to produce energy. As part of this process, 7-(5-heptylfuran-2-yl)heptanoic acid is first transported into the cell via the long-chain fatty acid transport protein 1 (FATP1). Once inside the cell it undergoes a reaction to form an acyl-CoA derivative called 7-(5-heptylfuran-2-yl)heptanoyl-CoA. This reaction is facilitated by the long-chain fatty-acid CoA ligase 1 protein, which adds a CoA moiety to appropriate acyl groups. Many acyl-CoA groups will then further react with other zwitterionic compounds such as carnitine (to form acylcarnitines) and amino acids (to form acyl amides). The carnitine needed to form acylcarnitines inside the cell is transported into the cell by the organic cation/carnitine transporter 2. In forming an acylcarnitine derivative, 7-(5-heptylfuran-2-yl)heptanoyl-CoA reacts with L-carnitine to form 7-(5-heptylfuran-2-yl)heptanoylcarnitine. This reaction is catalyzed by carnitine O-palmitoyltransferase. This enzyme resides in the mitochondrial outer membrane. While this reaction takes place, the 7-(5-heptylfuran-2-yl)heptanoylcarnitine is moved into the mitochondrial intermembrane space. Following the reaction, the newly synthesized acylcarnitine is transported into the mitochondrial matrix by a mitochondrial carnitine/acylcarnitine carrier protein found in the mitochondrial inner membrane. Once in the matrix, 7-(5-heptylfuran-2-yl)heptanoylcarnitine can react with the carnitine O-palmitoyltransferase 2 enzyme found in the mitochondrial inner membrane to once again form 7-(5-heptylfuran-2-yl)heptanoyl-CoA and L-carnitine. 7-(5-heptylfuran-2-yl)heptanoyl-CoA then enters into the mitochondrial beta-oxidation pathway to form aceytl-CoA. Acetyl-CoA can go on to enter the TCA cycle, or it can react with L-carnitine to form L-acetylcarnitine in a reaction catalyzed by Carnitine O-acetyltransferase. This reaction can occur in both directions, and L-acetylcarnitine and CoA can react to form acetyl-CoA and L-carnitine in certain circumstances. Finally, acetyl-CoA in the cytosol can be catalyzed by acetyl-CoA carboxylase 1 to form malonyl-CoA, which inhibits the action of carnitine O-palmitoyltransferase 1, thereby preventing 7-(5-heptylfuran-2-yl)heptanoylcarnitine from forming and thereby preventing it from being transported into the mitochondria.

Reactions among these elements
1. Malonyl-CoA => Acetyl-CoA + Carbon dioxide; catalysed by Malonyl-CoA decarboxylase, mitochondrial (MLYCD)
2. Acetyl-CoA + L-Carnitine <=> L-Acetylcarnitine + Coenzyme A; catalysed by Carnitine O-acetyltransferase (CRAT)
3. L-Acetylcarnitine + L-Carnitine => Acetyl-CoA + Coenzyme A; catalysed by Carnitine O-acetyltransferase (CRAT)
4. Acetyl-CoA => Malonyl-CoA; catalysed by Acetyl-CoA carboxylase 1 (ACACA)

Proteins
Carnitine O-palmitoyltransferase 1, liver isoform (CPT1A, P50416); Long-chain fatty acid transport protein 1 (SLC27A1, Q6PCB7); Mitochondrial carnitine/acylcarnitine carrier protein (SLC25A20, O43772); Long-chain-fatty-acid--CoA ligase 1 (ACSL1, P33121); Acetyl-CoA carboxylase 1 (ACACA, Q13085); Malonyl-CoA decarboxylase, mitochondrial (MLYCD, O95822); Carnitine O-palmitoyltransferase 2, mitochondrial (CPT2, P23786); Carnitine O-acetyltransferase (CRAT, P43155); Transporter

Genes in the diagram
SLC22A5

Compounds and other labels in the diagram
7-(5-heptylfuran-2-yl)heptanoic acid; Acetyl-CoA; Adenosine monophosphate; Adenosine triphosphate; Biotin; Carbon dioxide; Coenzyme A; Fatty Acids; L-Acetylcarnitine; L-Carnitine; Magnesium; Malonyl-CoA; Manganese; Pyrophosphate

References
PMID 1607358, PMID 8584017, PMID 14702039, PMID 12189492, PMID 7892212

Pathway: Acylcarnitine 7-(5-heptylfuran-2-yl)heptanoylcarnitine (SMP0123518, PW124974)